Organism: Malikia granosa. Proteins placed by automatic annotation (unreviewed entries).

Member: glycerol-3-phosphate dehydrogenase [NAD(P)(+)] (EC 1.1.1.94); glycerol-3-phosphate dehydrogenase (NAD(+)) (EC 1.1.1.8). Genes: gpsA (C6P64_12830, A0A2S9K2T6)
  sn-glycerol 3-phosphate + NAD(+) = dihydroxyacetone phosphate + NADH + H(+) [RHEA:11092]
  sn-glycerol 3-phosphate + NADP(+) = dihydroxyacetone phosphate + NADPH + H(+) [RHEA:11096]

Pathway: glycerophospholipid metabolism (membrane lipid metabolism) in Malikia granosa.
